Glutamate metabolism in Bacteroides coprocola M16 DSM 17136
Subsystem of AGORA2 Bacteroides coprocola M16 DSM 17136, a genome-scale metabolic model of Bacteroides coprocola M16 DSM 17136, version 2.01. It holds 8 reactions and 12 genes.

- D-Glutamate ⇌ L-glutamate in the cytosol. glutamate racemase (EC 5.1.1.3), encoded by 470145.6.2830.peg.
- 2-Oxoglutarate + L-alanine ⇌ L-glutamate + Pyruvate in the cytosol. L-Alanine Transaminase (EC 2.6.1.2), encoded by 470145.6.2025.peg.
- ATP + L-glutamate + Ammonium → ADP + L-glutamine + H+ + phosphate in the cytosol. Glutamine Synthetase (EC 6.3.1.2), encoded by 470145.6.1832_19.peg or 470145.6.2703_19.peg.
- 2 L-glutamate + NADP+ ⇌ 2-Oxoglutarate + L-glutamine + H+ + NADPH in the cytosol. L-Glutamate:NADP+ oxidoreductase (transaminating) (EC 1.4.1.13), encoded by (470145.6.peg.1745 and 470145.6.peg.2695) or (470145.6.peg.2695 and 470145.6.peg.2696).
- L-glutamate + H2O + NADP+ ⇌ 2-Oxoglutarate + H+ + NADPH + Ammonium in the cytosol. glutamate dehydrogenase (NADP) (EC 1.4.1.4), encoded by 470145.6.272_6_8.peg.
- 2-Oxoglutarate + L-glutamine + H+ + NADH → 2 L-glutamate + NAD+ in the cytosol. glutamate synthase (NADH2) (EC 1.4.1.13), encoded by 470145.6.1745_2.peg or 470145.6.2695_1.peg or 470145.6.2696_2.peg.
- L-glutamate + H2O + NAD+ → 2-Oxoglutarate + H+ + NADH + Ammonium in the cytosol. glutamate dehydrogenase (NAD) (EC 1.4.1.4), encoded by 470145.6.257_6.peg or 470145.6.272_6_8.peg.
- 2-Oxoglutarate + L-glutamine + H+ + NADPH → 2 L-glutamate + NADP+ in the cytosol. glutamate synthase (NADPH) (EC 1.4.1.13), encoded by 470145.6.peg.2695 and (470145.6.peg.1745 or 470145.6.peg.2696).